Pathway: Quorum sensing - Salegentibacter mishustinae
KEGG pathway smis02024
Organism: Salegentibacter mishustinae (Prokaryotes > Bacteria > Bacteroidota > Salegentibacter)
Genes are placed on KEGG's reference pathway by orthology. The organism may not use every step.
Class: Cellular Processes > Cellular community - prokaryotes

Genes
  LDL76_10685: anthranilate synthase component I family protein [K01657; EC 4.1.3.27]
  LDL76_10680: aminodeoxychorismate/anthranilate synthase component II [K01658; EC 4.1.3.27]
  LDL76_00870: response regulator transcription factor [K07667]
  LDL76_09000: long-chain fatty acid--CoA ligase [K01897; EC 6.2.1.3]
  LDL76_11735: AMP-dependent synthetase/ligase [K01897; EC 6.2.1.3]
  LDL76_14690: Crp/Fnr family transcriptional regulator [K10914]
  ribD (LDL76_17365): bifunctional diaminohydroxyphosphoribosylaminopyrimidine deaminase/5-amino-6-(5-phosphoribosylamino)uracil reductase RibD [K11752; EC 3.5.4.26, 1.1.1.193]
  LDL76_04770: TolC family protein [K18139]
  LDL76_15510: efflux transporter outer membrane subunit [K18139]
  yidC (LDL76_11370): membrane protein insertase YidC [K03217]
  secDF (LDL76_02135): protein translocase subunit SecDF [K12257]
  secE (LDL76_01530): preprotein translocase subunit SecE [K03073]
  secG (LDL76_03190): preprotein translocase subunit SecG [K03075]
  secY (LDL76_02470): preprotein translocase subunit SecY [K03076]
  yajC (LDL76_00345): preprotein translocase subunit YajC [K03210]
  secA (LDL76_10245): preprotein translocase subunit SecA [K03070; EC 7.4.2.8]
  ftsY (LDL76_11035): signal recognition particle-docking protein FtsY [K03110]
  ffh (LDL76_02365): signal recognition particle protein [K03106; EC 3.6.5.4]
